A KEGG organism pathway
Organism: Brooklawnia propionicigenes (Prokaryotes > Bacteria > Actinomycetota > Brooklawnia)
Derived from the reference map by orthology, which does not show that the pathway is active here.

Reaction sequence 1 (genes listed for only part of it)
Step 1: CO2 + D-Ribulose 1,5-bisphosphate => 3-Phospho-D-glycerate. Reaction R00024. No gene is listed for this step.
Step 2: 3-Phospho-D-glycerate => 3-Phospho-D-glyceroyl phosphate. ATP + 3-Phospho-D-glycerate <=> ADP + 3-Phospho-D-glyceroyl phosphate (R01512, EC 2.7.2.3). Catalysed by phosphoglycerate kinase: brsh051_04760.
Step 3: 3-Phospho-D-glyceroyl phosphate => D-Glyceraldehyde 3-phosphate. D-Glyceraldehyde 3-phosphate + Orthophosphate + NAD+ <=> 3-Phospho-D-glyceroyl phosphate + NADH + H+ (R01061, EC 1.2.1.12). Catalysed by glyceraldehyde 3-phosphate dehydrogenase (phosphorylating): gap_1 (brsh051_00130), gap_2 (brsh051_04770).
Step 4: D-Glyceraldehyde 3-phosphate <=> Glycerone phosphate (R01015, EC 5.3.1.1). Catalysed by triosephosphate isomerase (TIM): tpiA (brsh051_04750), brsh051_10750.
Step 5: D-Glyceraldehyde 3-phosphate + Glycerone phosphate => D-Fructose 1,6-bisphosphate. D-Fructose 1,6-bisphosphate <=> Glycerone phosphate + D-Glyceraldehyde 3-phosphate (R01068, EC 4.1.2.13). Catalysed by fructose-bisphosphate aldolase, class I: brsh051_25080; fructose-bisphosphate aldolase, class II: fba (brsh051_06000), fbaA (brsh051_11540).
Step 6: D-Fructose 1,6-bisphosphate => D-Fructose 6-phosphate. Reaction R00762. No gene is listed for this step.
Step 7: D-Fructose 6-phosphate + D-Glyceraldehyde 3-phosphate <=> D-Erythrose 4-phosphate + D-Xylulose 5-phosphate (R01067, EC 2.2.1.1). Catalysed by transketolase: tkt (brsh051_06660), brsh051_24360, brsh051_24370, brsh051_27190, brsh051_27200.
Step 8: D-Erythrose 4-phosphate + Glycerone phosphate => Sedoheptulose 1,7-bisphosphate. Sedoheptulose 1,7-bisphosphate <=> Glycerone phosphate + D-Erythrose 4-phosphate (R01829, EC 4.1.2.13). Catalysed by fructose-bisphosphate aldolase, class I: brsh051_25080; fructose-bisphosphate aldolase, class II: fba, fbaA.
Step 9: From the product of step 7: D-Erythrose 4-phosphate + D-Fructose 6-phosphate => Sedoheptulose 7-phosphate + D-Glyceraldehyde 3-phosphate. Reaction R08575. No gene is listed for this step.
Step 10: From the product of step 8: Sedoheptulose 1,7-bisphosphate => Sedoheptulose 7-phosphate. Reaction R01845. No gene is listed for this step.
Step 11: Sedoheptulose 7-phosphate + D-Glyceraldehyde 3-phosphate <=> D-Ribose 5-phosphate + D-Xylulose 5-phosphate (R01641, EC 2.2.1.1). Catalysed by transketolase: tkt, brsh051_24360, brsh051_24370, brsh051_27190, brsh051_27200.
Step 12: D-Ribose 5-phosphate <=> D-Ribulose 5-phosphate (R01056, EC 5.3.1.6). Catalysed by ribose 5-phosphate isomerase B: rpiB_1 (brsh051_07760), brsh051_24150, brsh051_24580, rpiB_2 (brsh051_27210).
Step 13: From the product of step 11: D-Xylulose 5-phosphate => D-Ribulose 5-phosphate. D-Ribulose 5-phosphate <=> D-Xylulose 5-phosphate (R01529, EC 5.1.3.1). Catalysed by ribulose-phosphate 3-epimerase: rpe (brsh051_28900).
Step 14: D-Ribulose 5-phosphate => D-Ribulose 1,5-bisphosphate. Reaction R01523. No gene is listed for this step.

Further reactions
  Oxaloacetate => (S)-Malate. (S)-Malate + NAD+ <=> Oxaloacetate + NADH + H+ (R00342, EC 1.1.1.37). Catalysed by malate dehydrogenase: brsh051_03470, brsh051_22600.
  Pyruvate => Phosphoenolpyruvate. ATP + Pyruvate + Orthophosphate <=> AMP + Phosphoenolpyruvate + Diphosphate (R00206, EC 2.7.9.1). Catalysed by pyruvate, orthophosphate dikinase: ppdK (brsh051_16470).

Name of this pathway: Carbon fixation in photosynthetic organisms - Brooklawnia propionicigenes
KEGG pathway broo00710
Class: Metabolism > Energy metabolism
